Pathway: Citrate cycle (TCA cycle) - Burkholderia mallei NCTC 10247
KEGG pathway bmn00020
Organism: Burkholderia mallei NCTC 10247 (Prokaryotes > Bacteria > Betaproteobacteria > Burkholderia)
Genes are placed on KEGG's reference pathway by orthology. The organism may not use every step.
Class: Metabolism > Carbohydrate metabolism

The citrate cycle (TCA cycle, Krebs cycle) is an important aerobic pathway for the final steps of the oxidation of carbohydrates and fatty acids. The cycle starts with acetyl-CoA, the activated form of acetate, derived from glycolysis and pyruvate oxidation for carbohydrates and from beta oxidation of fatty acids. The two-carbon acetyl group in acetyl-CoA is transferred to the four-carbon compound of oxaloacetate to form the six-carbon compound of citrate. In a series of reactions two carbons in citrate are oxidized to CO2 and the reaction pathway supplies NADH for use in the oxidative phosphorylation and other metabolic processes. The pathway also supplies important precursor metabolites including 2-oxoglutarate. At the end of the cycle the remaining four-carbon part is transformed back to oxaloacetate. According to the genome sequence data, many organisms seem to lack genes for the full cycle, but contain genes for specific segments.

## Citrate cycle (TCA cycle, Krebs cycle) (module M00009, complete in this genome)
1. Acetyl-CoA + Oxaloacetate <=> Citrate. Citrate + CoA <=> Acetyl-CoA + H2O + Oxaloacetate (R00351, EC 2.3.3.1, 2.3.3.5). Catalysed by citrate synthase: BMA10247_2135, gltA (BMA10247_A0504); 2-methylcitrate synthase: BMA10247_A2142.
2. Citrate <=> Isocitrate. Citrate <=> cis-Aconitate + H2O (R01325, EC 4.2.1.3). Catalysed by aconitate hydratase: acnA (BMA10247_A0493). Then: Isocitrate <=> cis-Aconitate + H2O (R01900, EC 4.2.1.3). Catalysed by aconitate hydratase: acnA. Alternatively: Citrate <=> Isocitrate (R01324, EC 4.2.1.3). Catalysed by aconitate hydratase: acnA.
3. Isocitrate => 2-Oxoglutarate. Isocitrate + NADP+ <=> Oxalosuccinate + NADPH + H+ (R01899, EC 1.1.1.42). Catalysed by isocitrate dehydrogenase: icd (BMA10247_0132). Then: Oxalosuccinate <=> 2-Oxoglutarate + CO2 (R00268, EC 1.1.1.42). Catalysed by isocitrate dehydrogenase: icd. Alternatively: Isocitrate + NADP+ <=> 2-Oxoglutarate + CO2 + NADPH + H+ (R00267, EC 1.1.1.42). Catalysed by isocitrate dehydrogenase: icd.
4. 2-Oxoglutarate + Enzyme N6-(lipoyl)lysine => [Dihydrolipoyllysine-residue succinyltransferase] S-succinyldihydrolipoyllysine. 2-Oxoglutarate + Thiamin diphosphate <=> 3-Carboxy-1-hydroxypropyl-ThPP + CO2 (R00621, EC 1.2.4.2). Catalysed by 2-oxoglutarate dehydrogenase E1 component: sucA (BMA10247_1000). Then: 3-Carboxy-1-hydroxypropyl-ThPP + Enzyme N6-(lipoyl)lysine <=> [Dihydrolipoyllysine-residue succinyltransferase] S-succinyldihydrolipoyllysine + Thiamin diphosphate (R03316, EC 1.2.4.2). Catalysed by 2-oxoglutarate dehydrogenase E1 component: sucA. Alternatively: 2-Oxoglutarate + Enzyme N6-(lipoyl)lysine <=> [Dihydrolipoyllysine-residue succinyltransferase] S-succinyldihydrolipoyllysine + CO2 (R01700, EC 1.2.4.2). Catalysed by 2-oxoglutarate dehydrogenase E1 component: sucA.
5. [Dihydrolipoyllysine-residue succinyltransferase] S-succinyldihydrolipoyllysine <=> Succinyl-CoA + Enzyme N6-(dihydrolipoyl)lysine. Succinyl-CoA + Enzyme N6-(dihydrolipoyl)lysine <=> CoA + [Dihydrolipoyllysine-residue succinyltransferase] S-succinyldihydrolipoyllysine (R02570, EC 2.3.1.61). Catalysed by 2-oxoglutarate dehydrogenase E2 component (dihydrolipoamide succinyltransferase): sucB (BMA10247_1001).
6. Enzyme N6-(dihydrolipoyl)lysine <=> Enzyme N6-(lipoyl)lysine. Enzyme N6-(dihydrolipoyl)lysine + NAD+ <=> Enzyme N6-(lipoyl)lysine + NADH + H+ (R07618, EC 1.8.1.4). Catalysed by dihydrolipoyl dehydrogenase: lpdA_1 (BMA10247_1002), lpdA_2 (BMA10247_1500), lpdA_3 (BMA10247_A2299).
7. Succinyl-CoA <=> Succinate. ATP + Succinate + CoA <=> ADP + Orthophosphate + Succinyl-CoA (R00405, EC 6.2.1.5). Catalysed by succinyl-CoA synthetase alpha subunit: sucD (BMA10247_0013); succinyl-CoA synthetase beta subunit: sucC (BMA10247_0014). Alternatively: Succinyl-CoA + Acetate <=> Acetyl-CoA + Succinate (R10343, EC 2.8.3.18). Catalysed by succinyl-CoA:acetate CoA-transferase: BMA10247_A2021.
8. Succinate <=> Fumarate. Quinone + Succinate <=> Hydroquinone + Fumarate (R02164, EC 1.3.5.1). Catalysed by succinate dehydrogenase flavoprotein subunit: sdhA (BMA10247_A0501); succinate dehydrogenase iron-sulfur subunit: sdhB (BMA10247_A0502), sdhB-2 (BMA10247_A2285); succinate dehydrogenase cytochrome b subunit: sdhC (BMA10247_A0499); succinate dehydrogenase membrane anchor subunit: sdhD (BMA10247_A0500).
9. Fumarate <=> (S)-Malate. (S)-Malate <=> Fumarate + H2O (R01082, EC 4.2.1.2). Catalysed by fumarate hydratase, class I: BMA10247_A2058; fumarate hydratase, class II: fumC (BMA10247_0259).
10. (S)-Malate <=> Oxaloacetate. (S)-Malate + NAD+ <=> Oxaloacetate + NADH + H+ (R00342, EC 1.1.1.37). Catalysed by malate dehydrogenase: mdh (BMA10247_A0497).

## Pyruvate oxidation, pyruvate => acetyl-CoA (module M00307, complete in this genome)
1. Pyruvate + Thiamin diphosphate => 2-(alpha-Hydroxyethyl)thiamine diphosphate. Pyruvate + Thiamin diphosphate <=> 2-(alpha-Hydroxyethyl)thiamine diphosphate + CO2 (R00014, EC 1.2.4.1). Catalysed by pyruvate dehydrogenase E1 component: pdhA (BMA10247_1502), BMA10247_A0512.
2. 2-(alpha-Hydroxyethyl)thiamine diphosphate + Enzyme N6-(lipoyl)lysine <=> [Dihydrolipoyllysine-residue acetyltransferase] S-acetyldihydrolipoyllysine + Thiamin diphosphate (R03270, EC 1.2.4.1). Catalysed by pyruvate dehydrogenase E1 component: pdhA, BMA10247_A0512.
3. [Dihydrolipoyllysine-residue acetyltransferase] S-acetyldihydrolipoyllysine <=> Acetyl-CoA + Enzyme N6-(dihydrolipoyl)lysine. Acetyl-CoA + Enzyme N6-(dihydrolipoyl)lysine <=> CoA + [Dihydrolipoyllysine-residue acetyltransferase] S-acetyldihydrolipoyllysine (R02569, EC 2.3.1.12). Catalysed by pyruvate dehydrogenase E2 component (dihydrolipoyllysine-residue acetyltransferase): aceF (BMA10247_1501).
  Alternative to steps 1-3: Pyruvate => Acetyl-CoA. Pyruvate + CoA + NAD+ <=> Acetyl-CoA + CO2 + NADH + H+ (R00209, EC 1.2.1.104). Catalysed by pyruvate dehydrogenase E1 component: pdhA, BMA10247_A0512; dihydrolipoyl dehydrogenase: lpdA_1, lpdA_2, lpdA_3; pyruvate dehydrogenase E2 component (dihydrolipoyllysine-residue acetyltransferase): aceF.
4. Enzyme N6-(dihydrolipoyl)lysine <=> Enzyme N6-(lipoyl)lysine. Reaction R07618 (lpdA_1, lpdA_2, lpdA_3), as in step 6 of module M00009.

## Further reactions
  Oxaloacetate => Phosphoenolpyruvate. GTP + Oxaloacetate <=> GDP + Phosphoenolpyruvate + CO2 (R00431, EC 4.1.1.32). Catalysed by phosphoenolpyruvate carboxykinase (GTP): pckG (BMA10247_0533).
  Oxaloacetate => Phosphoenolpyruvate. ITP + Oxaloacetate <=> IDP + Phosphoenolpyruvate + CO2 (R00726, EC 4.1.1.32). Catalysed by phosphoenolpyruvate carboxykinase (GTP): pckG.

## Compounds on the reference map, across all species
Pyruvate; Acetyl-CoA; 2-Oxoglutarate; Oxaloacetate; Succinate; Thiamin diphosphate; Phosphoenolpyruvate; Succinyl-CoA; Fumarate; (S)-Malate; Citrate; Isocitrate; cis-Aconitate; 2-(alpha-Hydroxyethyl)thiamine diphosphate; Oxalosuccinate; 3-Carboxy-1-hydroxypropyl-ThPP; Enzyme N6-(lipoyl)lysine; Enzyme N6-(dihydrolipoyl)lysine; [Dihydrolipoyllysine-residue succinyltransferase] S-succinyldihydrolipoyllysine; [Dihydrolipoyllysine-residue acetyltransferase] S-acetyldihydrolipoyllysine

## Modules complete in this genome
  Citrate cycle, first carbon oxidation, oxaloacetate => 2-oxoglutarate (M00010)
  Citrate cycle, second carbon oxidation, 2-oxoglutarate => oxaloacetate (M00011)
  Gluconeogenesis, oxaloacetate => fructose-6P (M00003)
  Citrate cycle (TCA cycle, Krebs cycle) (M00009)
  Pyruvate oxidation, pyruvate => acetyl-CoA (M00307)
  Methylcitrate cycle (M00982)

## Related pathways
  Glycolysis / Gluconeogenesis; Ascorbate and aldarate metabolism; Fatty acid biosynthesis; Fatty acid degradation; Oxidative phosphorylation; Arginine biosynthesis; Alanine, aspartate and glutamate metabolism; Valine, leucine and isoleucine degradation; Tyrosine metabolism; D-Amino acid metabolism; Glyoxylate and dicarboxylate metabolism
